Fatty acid biosynthesis - Enterobacter sp. FY-07
KEGG pathway enf00061
Organism: Enterobacter sp. FY-07 (Prokaryotes > Bacteria > Enterobacteria > Enterobacter)
Derived from the reference map by orthology, which does not show that the pathway is active here.
Class: Metabolism > Lipid metabolism

## Fatty acid biosynthesis, elongation (module M00083, complete in this genome)
1) Acetyl-[acyl-carrier protein] + Malonyl-[acyl-carrier protein] => Acetoacetyl-[acp]. Acetyl-[acyl-carrier protein] + Malonyl-[acyl-carrier protein] <=> Acetoacetyl-[acp] + CO2 + Acyl-carrier protein (R04355, EC 2.3.1.179, 2.3.1.41). Catalysed by 3-oxoacyl-[acyl-carrier-protein] synthase I: fabF (AKI40_0321), AKI40_1526; 3-oxoacyl-[acyl-carrier-protein] synthase II: AKI40_0318, AKI40_4084, AKI40_2616.
2) Acetoacetyl-[acp] <=> (3R)-3-Hydroxybutanoyl-[acyl-carrier protein]. (3R)-3-Hydroxybutanoyl-[acyl-carrier protein] + NADP+ <=> Acetoacetyl-[acp] + NADPH + H+ (R04533, EC 1.1.1.100). Catalysed by 3-oxoacyl-[acyl-carrier protein] reductase: fabG (AKI40_0319), fabG (AKI40_1975), fabG (AKI40_1976), fabG (AKI40_2614), AKI40_3686.
3) (3R)-3-Hydroxybutanoyl-[acyl-carrier protein] <=> But-2-enoyl-[acyl-carrier protein]. (3R)-3-Hydroxybutanoyl-[acyl-carrier protein] <=> But-2-enoyl-[acyl-carrier protein] + H2O (R04428, EC 4.2.1.59). Catalysed by 3-hydroxyacyl-[acyl-carrier protein] dehydratase / trans-2-decenoyl-[acyl-carrier protein] isomerase: fabA (AKI40_2436); 3-hydroxyacyl-[acyl-carrier-protein] dehydratase: fabZ (AKI40_4109).
4) But-2-enoyl-[acyl-carrier protein] <=> Butyryl-[acp]. Butyryl-[acp] + NAD+ <=> But-2-enoyl-[acyl-carrier protein] + NADH + H+ (R04429, EC 1.3.1.9). Catalysed by enoyl-[acyl-carrier protein] reductase I: AKI40_3301. Alternatively: Butyryl-[acp] + NADP+ <=> But-2-enoyl-[acyl-carrier protein] + NADPH + H+ (R04430, EC 1.3.1.10). Catalysed by enoyl-[acyl-carrier protein] reductase I: AKI40_3301.
5) Butyryl-[acp] + Malonyl-[acyl-carrier protein] => 3-Oxohexanoyl-[acp]. Butyryl-[acp] + Malonyl-[acyl-carrier protein] <=> 3-Oxohexanoyl-[acp] + CO2 + Acyl-carrier protein (R04952, EC 2.3.1.179, 2.3.1.41). Catalysed by 3-oxoacyl-[acyl-carrier-protein] synthase I: fabF, AKI40_1526; 3-oxoacyl-[acyl-carrier-protein] synthase II: AKI40_0318, AKI40_4084, AKI40_2616.
6) 3-Oxohexanoyl-[acp] <=> (3R)-3-Hydroxyhexanoyl-[acyl-carrier protein]. (3R)-3-Hydroxyhexanoyl-[acyl-carrier protein] + NADP+ <=> 3-Oxohexanoyl-[acp] + NADPH + H+ (R04953, EC 1.1.1.100). Catalysed by 3-oxoacyl-[acyl-carrier protein] reductase: fabG, AKI40_3686.
7) (3R)-3-Hydroxyhexanoyl-[acyl-carrier protein] <=> trans-Hex-2-enoyl-[acp]. (3R)-3-Hydroxyhexanoyl-[acyl-carrier protein] <=> trans-Hex-2-enoyl-[acp] + H2O (R04954, EC 4.2.1.59). Catalysed by 3-hydroxyacyl-[acyl-carrier protein] dehydratase / trans-2-decenoyl-[acyl-carrier protein] isomerase: fabA; 3-hydroxyacyl-[acyl-carrier-protein] dehydratase: fabZ.
8) trans-Hex-2-enoyl-[acp] <=> Hexanoyl-[acp]. Hexanoyl-[acp] + NAD+ <=> trans-Hex-2-enoyl-[acp] + NADH + H+ (R04955, EC 1.3.1.9). Catalysed by enoyl-[acyl-carrier protein] reductase I: AKI40_3301. Alternatively: Hexanoyl-[acp] + NADP+ <=> trans-Hex-2-enoyl-[acp] + NADPH + H+ (R04956, EC 1.3.1.10). Catalysed by enoyl-[acyl-carrier protein] reductase I: AKI40_3301.
9) Hexanoyl-[acp] + Malonyl-[acyl-carrier protein] => 3-Oxooctanoyl-[acp]. Hexanoyl-[acp] + Malonyl-[acyl-carrier protein] <=> 3-Oxooctanoyl-[acp] + CO2 + Acyl-carrier protein (R04957, EC 2.3.1.179, 2.3.1.41). Catalysed by 3-oxoacyl-[acyl-carrier-protein] synthase I: fabF, AKI40_1526; 3-oxoacyl-[acyl-carrier-protein] synthase II: AKI40_0318, AKI40_4084, AKI40_2616.
10) 3-Oxooctanoyl-[acp] <=> (3R)-3-Hydroxyoctanoyl-[acyl-carrier protein]. (3R)-3-Hydroxyoctanoyl-[acyl-carrier protein] + NADP+ <=> 3-Oxooctanoyl-[acp] + NADPH + H+ (R04536, EC 1.1.1.100). Catalysed by 3-oxoacyl-[acyl-carrier protein] reductase: fabG, AKI40_3686.
11) (3R)-3-Hydroxyoctanoyl-[acyl-carrier protein] <=> trans-Oct-2-enoyl-[acp]. (3R)-3-Hydroxyoctanoyl-[acyl-carrier protein] <=> trans-Oct-2-enoyl-[acp] + H2O (R04537, EC 4.2.1.59). Catalysed by 3-hydroxyacyl-[acyl-carrier protein] dehydratase / trans-2-decenoyl-[acyl-carrier protein] isomerase: fabA; 3-hydroxyacyl-[acyl-carrier-protein] dehydratase: fabZ.
12) trans-Oct-2-enoyl-[acp] <=> Octanoyl-[acp]. Octanoyl-[acp] + NAD+ <=> trans-Oct-2-enoyl-[acp] + NADH + H+ (R04958, EC 1.3.1.9). Catalysed by enoyl-[acyl-carrier protein] reductase I: AKI40_3301. Alternatively: Octanoyl-[acp] + NADP+ <=> trans-Oct-2-enoyl-[acp] + NADPH + H+ (R04959, EC 1.3.1.10). Catalysed by enoyl-[acyl-carrier protein] reductase I: AKI40_3301.
13) Octanoyl-[acp] + Malonyl-[acyl-carrier protein] => 3-Oxodecanoyl-[acp]. Octanoyl-[acp] + Malonyl-[acyl-carrier protein] <=> 3-Oxodecanoyl-[acp] + CO2 + Acyl-carrier protein (R04960, EC 2.3.1.179, 2.3.1.41). Catalysed by 3-oxoacyl-[acyl-carrier-protein] synthase I: fabF, AKI40_1526; 3-oxoacyl-[acyl-carrier-protein] synthase II: AKI40_0318, AKI40_4084, AKI40_2616.
14) 3-Oxodecanoyl-[acp] <=> (3R)-3-Hydroxydecanoyl-[acyl-carrier protein]. (3R)-3-Hydroxydecanoyl-[acyl-carrier protein] + NADP+ <=> 3-Oxodecanoyl-[acp] + NADPH (R04534, EC 1.1.1.100). Catalysed by 3-oxoacyl-[acyl-carrier protein] reductase: fabG, AKI40_3686.
15) (3R)-3-Hydroxydecanoyl-[acyl-carrier protein] <=> trans-Dec-2-enoyl-[acp]. (3R)-3-Hydroxydecanoyl-[acyl-carrier protein] <=> trans-Dec-2-enoyl-[acp] + H2O (R04535, EC 4.2.1.59). Catalysed by 3-hydroxyacyl-[acyl-carrier protein] dehydratase / trans-2-decenoyl-[acyl-carrier protein] isomerase: fabA; 3-hydroxyacyl-[acyl-carrier-protein] dehydratase: fabZ.
16) trans-Dec-2-enoyl-[acp] <=> Decanoyl-[acp]. Decanoyl-[acp] + NAD+ <=> trans-Dec-2-enoyl-[acp] + NADH + H+ (R04961, EC 1.3.1.9). Catalysed by enoyl-[acyl-carrier protein] reductase I: AKI40_3301. Alternatively: Decanoyl-[acp] + NADP+ <=> trans-Dec-2-enoyl-[acp] + NADPH + H+ (R04962, EC 1.3.1.10). Catalysed by enoyl-[acyl-carrier protein] reductase I: AKI40_3301.
17) Decanoyl-[acp] + Malonyl-[acyl-carrier protein] => 3-Oxododecanoyl-[acp]. Decanoyl-[acp] + Malonyl-[acyl-carrier protein] <=> 3-Oxododecanoyl-[acp] + CO2 + Acyl-carrier protein (R04963, EC 2.3.1.179, 2.3.1.41). Catalysed by 3-oxoacyl-[acyl-carrier-protein] synthase I: fabF, AKI40_1526; 3-oxoacyl-[acyl-carrier-protein] synthase II: AKI40_0318, AKI40_4084, AKI40_2616.
18) 3-Oxododecanoyl-[acp] <=> (3R)-3-Hydroxydodecanoyl-[acyl-carrier protein]. (3R)-3-Hydroxydodecanoyl-[acyl-carrier protein] + NADP+ <=> 3-Oxododecanoyl-[acp] + NADPH + H+ (R04964, EC 1.1.1.100). Catalysed by 3-oxoacyl-[acyl-carrier protein] reductase: fabG, AKI40_3686.
19) (3R)-3-Hydroxydodecanoyl-[acyl-carrier protein] <=> trans-Dodec-2-enoyl-[acp]. (3R)-3-Hydroxydodecanoyl-[acyl-carrier protein] <=> trans-Dodec-2-enoyl-[acp] + H2O (R04965, EC 4.2.1.59). Catalysed by 3-hydroxyacyl-[acyl-carrier protein] dehydratase / trans-2-decenoyl-[acyl-carrier protein] isomerase: fabA; 3-hydroxyacyl-[acyl-carrier-protein] dehydratase: fabZ.
20) trans-Dodec-2-enoyl-[acp] <=> Dodecanoyl-[acyl-carrier protein]. Dodecanoyl-[acyl-carrier protein] + NAD+ <=> trans-Dodec-2-enoyl-[acp] + NADH + H+ (R04724, EC 1.3.1.9). Catalysed by enoyl-[acyl-carrier protein] reductase I: AKI40_3301. Alternatively: Dodecanoyl-[acyl-carrier protein] + NADP+ <=> trans-Dodec-2-enoyl-[acp] + NADPH + H+ (R04725, EC 1.3.1.10). Catalysed by enoyl-[acyl-carrier protein] reductase I: AKI40_3301.
21) Dodecanoyl-[acyl-carrier protein] + Malonyl-[acyl-carrier protein] => 3-Oxotetradecanoyl-[acp]. Dodecanoyl-[acyl-carrier protein] + Malonyl-[acyl-carrier protein] <=> 3-Oxotetradecanoyl-[acp] + CO2 + Acyl-carrier protein (R04726, EC 2.3.1.179, 2.3.1.41). Catalysed by 3-oxoacyl-[acyl-carrier-protein] synthase I: fabF, AKI40_1526; 3-oxoacyl-[acyl-carrier-protein] synthase II: AKI40_0318, AKI40_4084, AKI40_2616.
22) 3-Oxotetradecanoyl-[acp] <=> (3R)-3-Hydroxytetradecanoyl-[acyl-carrier protein]. (3R)-3-Hydroxytetradecanoyl-[acyl-carrier protein] + NADP+ <=> 3-Oxotetradecanoyl-[acp] + NADPH + H+ (R04566, EC 1.1.1.100). Catalysed by 3-oxoacyl-[acyl-carrier protein] reductase: fabG, AKI40_3686.
23) (3R)-3-Hydroxytetradecanoyl-[acyl-carrier protein] <=> trans-Tetradec-2-enoyl-[acp]. (3R)-3-Hydroxytetradecanoyl-[acyl-carrier protein] <=> trans-Tetradec-2-enoyl-[acp] + H2O (R04568, EC 4.2.1.59). Catalysed by 3-hydroxyacyl-[acyl-carrier protein] dehydratase / trans-2-decenoyl-[acyl-carrier protein] isomerase: fabA; 3-hydroxyacyl-[acyl-carrier-protein] dehydratase: fabZ.
24) trans-Tetradec-2-enoyl-[acp] <=> Tetradecanoyl-[acp]. Tetradecanoyl-[acp] + NAD+ <=> trans-Tetradec-2-enoyl-[acp] + NADH + H+ (R04966, EC 1.3.1.9). Catalysed by enoyl-[acyl-carrier protein] reductase I: AKI40_3301. Alternatively: Tetradecanoyl-[acp] + NADP+ <=> trans-Tetradec-2-enoyl-[acp] + NADPH + H+ (R04967, EC 1.3.1.10). Catalysed by enoyl-[acyl-carrier protein] reductase I: AKI40_3301.
25) Tetradecanoyl-[acp] + Malonyl-[acyl-carrier protein] => 3-Oxohexadecanoyl-[acp]. Tetradecanoyl-[acp] + Malonyl-[acyl-carrier protein] <=> 3-Oxohexadecanoyl-[acp] + CO2 + Acyl-carrier protein (R04968, EC 2.3.1.179, 2.3.1.41). Catalysed by 3-oxoacyl-[acyl-carrier-protein] synthase I: fabF, AKI40_1526; 3-oxoacyl-[acyl-carrier-protein] synthase II: AKI40_0318, AKI40_4084, AKI40_2616.
26) 3-Oxohexadecanoyl-[acp] <=> (3R)-3-Hydroxypalmitoyl-[acyl-carrier protein]. (3R)-3-Hydroxypalmitoyl-[acyl-carrier protein] + NADP+ <=> 3-Oxohexadecanoyl-[acp] + NADPH + H+ (R04543, EC 1.1.1.100). Catalysed by 3-oxoacyl-[acyl-carrier protein] reductase: fabG, AKI40_3686.
27) (3R)-3-Hydroxypalmitoyl-[acyl-carrier protein] <=> trans-Hexadec-2-enoyl-[acp]. (3R)-3-Hydroxypalmitoyl-[acyl-carrier protein] <=> trans-Hexadec-2-enoyl-[acp] + H2O (R04544, EC 4.2.1.59). Catalysed by 3-hydroxyacyl-[acyl-carrier protein] dehydratase / trans-2-decenoyl-[acyl-carrier protein] isomerase: fabA; 3-hydroxyacyl-[acyl-carrier-protein] dehydratase: fabZ.
28) trans-Hexadec-2-enoyl-[acp] <=> Hexadecanoyl-[acp]. Hexadecanoyl-[acp] + NAD+ <=> trans-Hexadec-2-enoyl-[acp] + NADH + H+ (R04969, EC 1.3.1.9). Catalysed by enoyl-[acyl-carrier protein] reductase I: AKI40_3301. Alternatively: Hexadecanoyl-[acp] + NADP+ <=> trans-Hexadec-2-enoyl-[acp] + NADPH + H+ (R04970, EC 1.3.1.10). Catalysed by enoyl-[acyl-carrier protein] reductase I: AKI40_3301.

## Fatty acid biosynthesis, initiation (module M00082, complete in this genome)
1) Acetyl-CoA <=> Malonyl-CoA. ATP + Acetyl-CoA + HCO3- <=> ADP + Orthophosphate + Malonyl-CoA (R00742, EC 6.4.1.2). Catalysed by acetyl-CoA carboxylase, biotin carboxylase subunit: AKI40_1886, accC (AKI40_0529); acetyl-CoA carboxylase carboxyl transferase subunit alpha: AKI40_4104; acetyl-CoA carboxylase carboxyl transferase subunit beta: AKI40_1534; acetyl-CoA carboxylase biotin carboxyl carrier protein: AKI40_0530, AKI40_1887.
2) Malonyl-CoA => Malonyl-[acyl-carrier protein]. Malonyl-CoA + Acyl-carrier protein <=> CoA + Malonyl-[acyl-carrier protein] (R01626, EC 2.3.1.39). Catalysed by [acyl-carrier-protein] S-malonyltransferase: AKI40_2613.
3) From the substrate of step 1: Acetyl-CoA => Acetyl-[acyl-carrier protein]. Reaction R01624. No gene is listed for this step.
4) Acetyl-[acyl-carrier protein] + Malonyl-[acyl-carrier protein] => Acetoacetyl-[acp]. Reaction R04355 (fabF, AKI40_1526, AKI40_0318, AKI40_4084, AKI40_2616), as in step 1 of module M00083.
Alternative to steps 3-4: Acetyl-CoA + Malonyl-[acyl-carrier protein] => Acetoacetyl-[acp]. Acetyl-CoA + Malonyl-[acyl-carrier protein] <=> Acetoacetyl-[acp] + CoA + CO2 (R10707, EC 2.3.1.180). Catalysed by 3-oxoacyl-[acyl-carrier-protein] synthase III: AKI40_3366, AKI40_2612.

## Further reactions
Hexadecanoic acid => Palmitoyl-CoA. ATP + Hexadecanoic acid + CoA <=> AMP + Palmitoyl-CoA + Diphosphate (R01280, EC 6.2.1.3). Catalysed by long-chain-fatty-acid---CoA ligase: AKI40_3519, AKI40_3406, fadD (AKI40_1972).
Acyl-[acyl-carrier protein] + Malonyl-[acyl-carrier protein] => 3-Oxoacyl-[acyl-carrier protein]. Acyl-[acyl-carrier protein] + Malonyl-[acyl-carrier protein] <=> 3-Oxoacyl-[acyl-carrier protein] + CO2 + Acyl-carrier protein (R02768, EC 2.3.1.179, 2.3.1.41). Catalysed by 3-oxoacyl-[acyl-carrier-protein] synthase I: fabF, AKI40_1526; 3-oxoacyl-[acyl-carrier-protein] synthase II: AKI40_0318, AKI40_4084, AKI40_2616.
3-Oxoacyl-[acyl-carrier protein] <=> (3R)-3-Hydroxyacyl-[acyl-carrier protein]. (3R)-3-Hydroxyacyl-[acyl-carrier protein] + NADP+ <=> 3-Oxoacyl-[acyl-carrier protein] + NADPH + H+ (R02767, EC 1.1.1.100). Catalysed by 3-oxoacyl-[acyl-carrier protein] reductase: fabG, AKI40_3686.
(3R)-3-Hydroxyacyl-[acyl-carrier protein] <=> trans-2,3-Dehydroacyl-[acyl-carrier protein]. (3R)-3-Hydroxyacyl-[acyl-carrier protein] <=> trans-2,3-Dehydroacyl-[acyl-carrier protein] + H2O (R10208, EC 4.2.1.59). Catalysed by 3-hydroxyacyl-[acyl-carrier protein] dehydratase / trans-2-decenoyl-[acyl-carrier protein] isomerase: fabA; 3-hydroxyacyl-[acyl-carrier-protein] dehydratase: fabZ.
trans-2,3-Dehydroacyl-[acyl-carrier protein] <=> Acyl-[acyl-carrier protein]. Acyl-[acyl-carrier protein] + NAD+ <=> trans-2,3-Dehydroacyl-[acyl-carrier protein] + NADH + H+ (R01403, EC 1.3.1.9). Catalysed by enoyl-[acyl-carrier protein] reductase I: AKI40_3301.
trans-2,3-Dehydroacyl-[acyl-carrier protein] <=> Acyl-[acyl-carrier protein]. Acyl-[acyl-carrier protein] + NADP+ <=> trans-2,3-Dehydroacyl-[acyl-carrier protein] + NADPH + H+ (R01404, EC 1.3.1.10). Catalysed by enoyl-[acyl-carrier protein] reductase I: AKI40_3301.
Hexadecanoyl-[acp] + Malonyl-[acyl-carrier protein] => 3-Oxostearoyl-[acp]. Hexadecanoyl-[acp] + Malonyl-[acyl-carrier protein] <=> 3-Oxostearoyl-[acp] + Acyl-carrier protein + CO2 (R07762, EC 2.3.1.179, 2.3.1.41). Catalysed by 3-oxoacyl-[acyl-carrier-protein] synthase I: fabF, AKI40_1526; 3-oxoacyl-[acyl-carrier-protein] synthase II: AKI40_0318, AKI40_4084, AKI40_2616.
3-Oxostearoyl-[acp] <=> (3R)-3-Hydroxyoctadecanoyl-[acyl-carrier protein]. 3-Oxostearoyl-[acp] + NADPH + H+ <=> (3R)-3-Hydroxyoctadecanoyl-[acyl-carrier protein] + NADP+ (R07763, EC 1.1.1.100). Catalysed by 3-oxoacyl-[acyl-carrier protein] reductase: fabG, AKI40_3686.
(3R)-3-Hydroxyoctadecanoyl-[acyl-carrier protein] <=> (2E)-Octadecenoyl-[acp]. (3R)-3-Hydroxyoctadecanoyl-[acyl-carrier protein] <=> (2E)-Octadecenoyl-[acp] + H2O (R07764, EC 2.3.1.-, 4.2.1.-). Catalysed by 3-hydroxyacyl-[acyl-carrier-protein] dehydratase: fabZ.
(2E)-Octadecenoyl-[acp] <=> Octadecanoyl-[acyl-carrier protein]. (2E)-Octadecenoyl-[acp] + NADH + H+ <=> Octadecanoyl-[acyl-carrier protein] + NAD+ (R07765, EC 1.3.1.9). Catalysed by enoyl-[acyl-carrier protein] reductase I: AKI40_3301.
trans-Dec-2-enoyl-[acp] <=> cis-Dec-3-enoyl-[acp] (R07639, EC 5.3.3.14). Catalysed by 3-hydroxyacyl-[acyl-carrier protein] dehydratase / trans-2-decenoyl-[acyl-carrier protein] isomerase: fabA.
Long-chain fatty acid => Long-chain acyl-CoA. ATP + Long-chain fatty acid + CoA <=> AMP + Diphosphate + Long-chain acyl-CoA (R00390, EC 6.2.1.3). Catalysed by long-chain-fatty-acid---CoA ligase: AKI40_3519, AKI40_3406, fadD.

## Compounds on the reference map, across all species
Acetyl-CoA; Malonyl-CoA; Palmitoyl-CoA; Acyl-[acyl-carrier protein]; Acyl-carrier protein; Hexadecanoic acid; Malonate; Long-chain fatty acid; 3-Oxoacyl-[acyl-carrier protein]; trans-2,3-Dehydroacyl-[acyl-carrier protein]; (9Z)-Octadecenoic acid; Oleoyl-[acyl-carrier protein]; Malonyl-[acyl-carrier protein]; (3R)-3-Hydroxyacyl-[acyl-carrier protein]; Octadecanoic acid; Decanoic acid; Dodecanoic acid; Long-chain acyl-CoA; Acetyl-[acyl-carrier protein]; Octadecanoyl-[acyl-carrier protein]; cis-Dec-3-enoyl-[acp]; But-2-enoyl-[acyl-carrier protein]; (3R)-3-Hydroxybutanoyl-[acyl-carrier protein]; (3R)-3-Hydroxydecanoyl-[acyl-carrier protein]; (3R)-3-Hydroxyoctanoyl-[acyl-carrier protein]; (3R)-3-Hydroxypalmitoyl-[acyl-carrier protein]; (3R)-3-Hydroxytetradecanoyl-[acyl-carrier protein]; Dodecanoyl-[acyl-carrier protein]; Acetoacetyl-[acp]; Butyryl-[acp]; 3-Oxohexanoyl-[acp]; (3R)-3-Hydroxyhexanoyl-[acyl-carrier protein]; trans-Hex-2-enoyl-[acp]; Hexanoyl-[acp]; 3-Oxooctanoyl-[acp]; trans-Oct-2-enoyl-[acp]; Octanoyl-[acp]; 3-Oxodecanoyl-[acp]; trans-Dec-2-enoyl-[acp]; Decanoyl-[acp]; 3-Oxododecanoyl-[acp]; (3R)-3-Hydroxydodecanoyl-[acyl-carrier protein]; trans-Dodec-2-enoyl-[acp]; 3-Oxotetradecanoyl-[acp]; trans-Tetradec-2-enoyl-[acp]; Tetradecanoyl-[acp]; 3-Oxohexadecanoyl-[acp]; trans-Hexadec-2-enoyl-[acp]; Hexadecanoyl-[acp]; Octanoic acid; Tetradecanoic acid; (9Z)-Hexadecenoic acid; 3-Oxostearoyl-[acp]; (3R)-3-Hydroxyoctadecanoyl-[acyl-carrier protein]; (2E)-Octadecenoyl-[acp]; Hexadecenoyl-[acyl-carrier protein]; Long-chain acyl-[acyl-carrier protein]; n-7 Unsaturated acyl-[acyl-carrier protein]

## Modules complete in this genome
beta-Oxidation, acyl-CoA synthesis (M00086)
Fatty acid biosynthesis, initiation (M00082)
Fatty acid biosynthesis, elongation (M00083)

## Related pathways
Citrate cycle (TCA cycle); Fatty acid degradation; beta-Alanine metabolism; Glycerolipid metabolism; Glycerophospholipid metabolism; Pyruvate metabolism; Lipoic acid metabolism
